Organism: Setaria italica
Source: MapMan bin assignment (PLAZA 5.0)

Genes assigned to this bin (1):
- Seita.9G440100

MapMan bin: Protein homeostasis > protein quality control > ER Quality Control (ERQC) machinery > BiP chaperone system > co-chaperone (ERdj3a)
Identifier: 19.1.1.2.2
Parent bin: Protein homeostasis > protein quality control > ER Quality Control (ERQC) machinery > BiP chaperone system
